A KEGG organism pathway
Organism: Drosophila erecta (Eukaryotes > Animals > Insects > Diptera)
Genes are placed on KEGG's reference pathway by orthology. The organism may not use every step.

Reaction sequence 1
(1) Acyl-CoA + Acetyl-CoA => 3-Oxoacyl-CoA. Acyl-CoA + Acetyl-CoA <=> CoA + 3-Oxoacyl-CoA (R00391, EC 2.3.1.16). Catalysed by acetyl-CoA acyltransferase 2: yip2 (6541725); acetyl-CoA acyltransferase: Mtpbeta (6548203).
(2) 3-Oxoacyl-CoA <=> (3S)-3-Hydroxyacyl-CoA. (3S)-3-Hydroxyacyl-CoA + NAD+ <=> 3-Oxoacyl-CoA + NADH + H+ (R01778, EC 1.1.1.211). Catalysed by enoyl-CoA hydratase / long-chain 3-hydroxyacyl-CoA dehydrogenase: Mtpalpha (6541344).
(3) (3S)-3-Hydroxyacyl-CoA <=> trans-2,3-Dehydroacyl-CoA. (3S)-3-Hydroxyacyl-CoA <=> trans-2,3-Dehydroacyl-CoA + H2O (R02685, EC 4.2.1.17). Catalysed by enoyl-CoA hydratase: Echs1 (6549156); enoyl-CoA hydratase / long-chain 3-hydroxyacyl-CoA dehydrogenase: Mtpalpha.
(4) trans-2,3-Dehydroacyl-CoA => Acyl-CoA. Acyl-CoA + NADP+ <=> trans-2,3-Dehydroacyl-CoA + NADPH + H+ (R07162, EC 1.3.1.38). Catalysed by mitochondrial enoyl-[acyl-carrier protein] reductase / trans-2-enoyl-CoA reductase: 6549270.
(5) From the substrate of step 1: Butanoyl-CoA + Acetyl-CoA => 3-Oxohexanoyl-CoA. Acetyl-CoA + Butanoyl-CoA <=> CoA + 3-Oxohexanoyl-CoA (R01177, EC 2.3.1.16). Catalysed by acetyl-CoA acyltransferase 2: yip2; acetyl-CoA acyltransferase: Mtpbeta.
(6) 3-Oxohexanoyl-CoA <=> (S)-Hydroxyhexanoyl-CoA. (S)-Hydroxyhexanoyl-CoA + NAD+ <=> 3-Oxohexanoyl-CoA + NADH + H+ (R04748, EC 1.1.1.211). Catalysed by enoyl-CoA hydratase / long-chain 3-hydroxyacyl-CoA dehydrogenase: Mtpalpha.
(7) (S)-Hydroxyhexanoyl-CoA <=> trans-Hex-2-enoyl-CoA. (S)-Hydroxyhexanoyl-CoA <=> trans-Hex-2-enoyl-CoA + H2O (R04749, EC 4.2.1.17). Catalysed by enoyl-CoA hydratase: Echs1; enoyl-CoA hydratase / long-chain 3-hydroxyacyl-CoA dehydrogenase: Mtpalpha.
(8) trans-Hex-2-enoyl-CoA => Hexanoyl-CoA. trans-Hex-2-enoyl-CoA + NADPH + H+ <=> Hexanoyl-CoA + NADP+ (R06985, EC 1.3.1.38). Catalysed by mitochondrial enoyl-[acyl-carrier protein] reductase / trans-2-enoyl-CoA reductase: 6549270.
(9) Hexanoyl-CoA + Acetyl-CoA => 3-Oxooctanoyl-CoA. Hexanoyl-CoA + Acetyl-CoA <=> CoA + 3-Oxooctanoyl-CoA (R04747, EC 2.3.1.16). Catalysed by acetyl-CoA acyltransferase 2: yip2; acetyl-CoA acyltransferase: Mtpbeta.
(10) 3-Oxooctanoyl-CoA <=> (S)-3-Hydroxyoctanoyl-CoA. (S)-3-Hydroxyoctanoyl-CoA + NAD+ <=> 3-Oxooctanoyl-CoA + NADH + H+ (R04745, EC 1.1.1.211). Catalysed by enoyl-CoA hydratase / long-chain 3-hydroxyacyl-CoA dehydrogenase: Mtpalpha.
(11) (S)-3-Hydroxyoctanoyl-CoA <=> trans-Oct-2-enoyl-CoA. (S)-3-Hydroxyoctanoyl-CoA <=> trans-Oct-2-enoyl-CoA + H2O (R04746, EC 4.2.1.17). Catalysed by enoyl-CoA hydratase: Echs1; enoyl-CoA hydratase / long-chain 3-hydroxyacyl-CoA dehydrogenase: Mtpalpha.
(12) trans-Oct-2-enoyl-CoA => Octanoyl-CoA. Octanoyl-CoA + NADP+ <=> trans-Oct-2-enoyl-CoA + NADPH + H+ (R03776, EC 1.3.1.38). Catalysed by mitochondrial enoyl-[acyl-carrier protein] reductase / trans-2-enoyl-CoA reductase: 6549270.
(13) Octanoyl-CoA + Acetyl-CoA => 3-Oxodecanoyl-CoA. Octanoyl-CoA + Acetyl-CoA <=> CoA + 3-Oxodecanoyl-CoA (R03778, EC 2.3.1.16). Catalysed by acetyl-CoA acyltransferase 2: yip2; acetyl-CoA acyltransferase: Mtpbeta.
(14) 3-Oxodecanoyl-CoA <=> (S)-Hydroxydecanoyl-CoA. (S)-Hydroxydecanoyl-CoA + NAD+ <=> 3-Oxodecanoyl-CoA + NADH + H+ (R04743, EC 1.1.1.211). Catalysed by enoyl-CoA hydratase / long-chain 3-hydroxyacyl-CoA dehydrogenase: Mtpalpha.
(15) (S)-Hydroxydecanoyl-CoA <=> trans-Dec-2-enoyl-CoA. (S)-Hydroxydecanoyl-CoA <=> trans-Dec-2-enoyl-CoA + H2O (R04744, EC 4.2.1.17). Catalysed by enoyl-CoA hydratase: Echs1; enoyl-CoA hydratase / long-chain 3-hydroxyacyl-CoA dehydrogenase: Mtpalpha.
(16) trans-Dec-2-enoyl-CoA => Decanoyl-CoA. Decanoyl-CoA + NADP+ <=> trans-Dec-2-enoyl-CoA + NADPH + H+ (R04753, EC 1.3.1.38). Catalysed by mitochondrial enoyl-[acyl-carrier protein] reductase / trans-2-enoyl-CoA reductase: 6549270.
(17) Decanoyl-CoA + Acetyl-CoA => 3-Oxododecanoyl-CoA. Decanoyl-CoA + Acetyl-CoA <=> CoA + 3-Oxododecanoyl-CoA (R04742, EC 2.3.1.16). Catalysed by acetyl-CoA acyltransferase 2: yip2; acetyl-CoA acyltransferase: Mtpbeta.
(18) 3-Oxododecanoyl-CoA <=> (S)-3-Hydroxydodecanoyl-CoA. (S)-3-Hydroxydodecanoyl-CoA + NAD+ <=> 3-Oxododecanoyl-CoA + NADH + H+ (R04741, EC 1.1.1.211). Catalysed by enoyl-CoA hydratase / long-chain 3-hydroxyacyl-CoA dehydrogenase: Mtpalpha.
(19) (S)-3-Hydroxydodecanoyl-CoA <=> 2-trans-Dodecenoyl-CoA. (S)-3-Hydroxydodecanoyl-CoA <=> 2-trans-Dodecenoyl-CoA + H2O (R04170, EC 4.2.1.17). Catalysed by enoyl-CoA hydratase: Echs1; enoyl-CoA hydratase / long-chain 3-hydroxyacyl-CoA dehydrogenase: Mtpalpha.
(20) 2-trans-Dodecenoyl-CoA => Lauroyl-CoA. Lauroyl-CoA + NADP+ <=> 2-trans-Dodecenoyl-CoA + NADPH + H+ (R03856, EC 1.3.1.38). Catalysed by mitochondrial enoyl-[acyl-carrier protein] reductase / trans-2-enoyl-CoA reductase: 6549270.
(21) Lauroyl-CoA + Acetyl-CoA => 3-Oxotetradecanoyl-CoA. Lauroyl-CoA + Acetyl-CoA <=> CoA + 3-Oxotetradecanoyl-CoA (R03858, EC 2.3.1.16). Catalysed by acetyl-CoA acyltransferase 2: yip2; acetyl-CoA acyltransferase: Mtpbeta.
(22) 3-Oxotetradecanoyl-CoA <=> (S)-3-Hydroxytetradecanoyl-CoA. (S)-3-Hydroxytetradecanoyl-CoA + NAD+ <=> 3-Oxotetradecanoyl-CoA + NADH (R04739, EC 1.1.1.211). Catalysed by enoyl-CoA hydratase / long-chain 3-hydroxyacyl-CoA dehydrogenase: Mtpalpha.
(23) (S)-3-Hydroxytetradecanoyl-CoA <=> trans-Tetradec-2-enoyl-CoA. (S)-3-Hydroxytetradecanoyl-CoA <=> trans-Tetradec-2-enoyl-CoA + H2O (R04740, EC 4.2.1.17). Catalysed by enoyl-CoA hydratase: Echs1; enoyl-CoA hydratase / long-chain 3-hydroxyacyl-CoA dehydrogenase: Mtpalpha.
(24) trans-Tetradec-2-enoyl-CoA => Tetradecanoyl-CoA. Tetradecanoyl-CoA + NADP+ <=> trans-Tetradec-2-enoyl-CoA + NADPH + H+ (R03989, EC 1.3.1.38). Catalysed by mitochondrial enoyl-[acyl-carrier protein] reductase / trans-2-enoyl-CoA reductase: 6549270.
(25) Tetradecanoyl-CoA + Acetyl-CoA => 3-Oxopalmitoyl-CoA. Tetradecanoyl-CoA + Acetyl-CoA <=> CoA + 3-Oxopalmitoyl-CoA (R03991, EC 2.3.1.16). Catalysed by acetyl-CoA acyltransferase 2: yip2; acetyl-CoA acyltransferase: Mtpbeta.
(26) 3-Oxopalmitoyl-CoA <=> (S)-3-Hydroxyhexadecanoyl-CoA. (S)-3-Hydroxyhexadecanoyl-CoA + NAD+ <=> 3-Oxopalmitoyl-CoA + NADH + H+ (R04737, EC 1.1.1.211). Catalysed by enoyl-CoA hydratase / long-chain 3-hydroxyacyl-CoA dehydrogenase: Mtpalpha.
(27) (S)-3-Hydroxyhexadecanoyl-CoA <=> trans-Hexadec-2-enoyl-CoA. (S)-3-Hydroxyhexadecanoyl-CoA <=> trans-Hexadec-2-enoyl-CoA + H2O (R04738, EC 4.2.1.17). Catalysed by enoyl-CoA hydratase: Echs1; enoyl-CoA hydratase / long-chain 3-hydroxyacyl-CoA dehydrogenase: Mtpalpha.
(28) trans-Hexadec-2-enoyl-CoA => Palmitoyl-CoA. Palmitoyl-CoA + NADP+ <=> trans-Hexadec-2-enoyl-CoA + NADPH + H+ (R01278, EC 1.3.1.38). Catalysed by mitochondrial enoyl-[acyl-carrier protein] reductase / trans-2-enoyl-CoA reductase: 6549270.

Further reactions
- Palmitoyl-CoA => Hexadecanoic acid. Palmitoyl-CoA + H2O <=> CoA + Hexadecanoic acid (R01274, EC 3.1.2.22). Catalysed by palmitoyl-protein thioesterase: Ppt2 (6541752), Ppt1 (6549720).
- Malonyl-CoA + Very-long-chain acyl-CoA => Very-long-chain 3-oxoacyl-CoA. Very-long-chain acyl-CoA + Malonyl-CoA <=> Very-long-chain 3-oxoacyl-CoA + CO2 + CoA (R10825, EC 2.3.1.199). Catalysed by elongation of very long chain fatty acids protein 6: Baldspot (6543939); elongation of very long chain fatty acids protein 4: 6543868, 6543867, 6547301, 6547302, 6552258, 6555308; elongation of very long chain fatty acids protein 7: bond (6555117), 6554897, Elovl7 (6553574), 6552256, 6552257, 6552259, sit (6555116), 6555119.
- Very-long-chain 3-oxoacyl-CoA => Very-long-chain (3R)-3-hydroxyacyl-CoA. Very-long-chain (3R)-3-hydroxyacyl-CoA + NADP+ <=> Very-long-chain 3-oxoacyl-CoA + NADPH + H+ (R10826, EC 1.1.1.330). Catalysed by 17beta-estradiol 17-dehydrogenase / very-long-chain 3-oxoacyl-CoA reductase: spidey (6551636), 113564336, 6549566, 6549315.
- Very-long-chain (3R)-3-hydroxyacyl-CoA => Very-long-chain trans-2,3-dehydroacyl-CoA. Very-long-chain (3R)-3-hydroxyacyl-CoA <=> Very-long-chain trans-2,3-dehydroacyl-CoA + H2O (R10827, EC 4.2.1.134). Catalysed by very-long-chain (3R)-3-hydroxyacyl-CoA dehydratase: Hacd2 (6543322), Hacd1 (6542114).
- Very-long-chain trans-2,3-dehydroacyl-CoA => Long-chain acyl-CoA. Very-long-chain acyl-CoA + NADP+ <=> Very-long-chain trans-2,3-dehydroacyl-CoA + NADPH + H+ (R10828, EC 1.3.1.93). Catalysed by very-long-chain enoyl-CoA reductase: Sc2 (6546239).

This pathway is Fatty acid elongation - Drosophila erecta.
KEGG pathway der00062
Class: Metabolism > Lipid metabolism

Modules complete in this genome
- Fatty acid elongation in endoplasmic reticulum (M00415)
- Fatty acid elongation in mitochondria (M00085)
